# Mismatch repair - Theileria annulata
KEGG pathway tan03430
Organism: Theileria annulata (Eukaryotes > Protists > Alveolates > Apicomplexans)
Derived from the reference map by orthology, which does not show that the pathway is active here.
Class: Genetic Information Processing > Replication and repair

[Genes]
- TA04865: DNA mismatch repair protein, putative [K10858]
- TA06860: DNA mismatch repair (MLH1 homologue), putative [K08734]
- TA19305: DNA mismatch repair protein, MutS family, putative [K08737]
- TA20735: DNA mismatch repair protein msh2, putative [K08735]
- TA18630: replication factor c-related protein, putative [K10754]
- TA04525: replication factor, putative [K10755]
- TA16350: replication factor C subunit (RPC2 homologue), putative [K10755]
- TA08130: replication factor C subunit, putative [K10756]
- TA17080: replication factor C subunit, putative [K10756]
- TA04590: proliferating cell nuclear antigen (PCNA) 1, putative [K04802]
- TA14075: proliferating cell nuclear antigen 2 (PCNA2), putative [K04802]
- TA09295: exonuclease 1, putative [K10746; EC 3.1.-.-]
- TA15495: replication factor-a protein 1, putative [K07466]
- TA11650: hypothetical protein [K10739]
- TA06290: DNA polymerase delta catalytic subunit (Pold1 homologue), putative [K02327; EC 2.7.7.7]
- TA13340: DNA polymerase delta small subunit, putative [K02328]
- TA05175: DNA ligase 1 (precursor), putative [K10747; EC 6.5.1.1, 6.5.1.6, 6.5.1.7]
